One subsystem of EMBL GEMs Actinomycetospora chiangmaiensis DSM 45062, a genome-scale metabolic model of Actinomycetospora chiangmaiensis DSM 45062: 4 reactions and 6 genes.
The model file names no subsystems; reactions are grouped by the subsystem or pathway that their identifiers have in BiGG, VMH, KEGG or MetaCyc, so a group may be only a fragment of its pathway.

1. L-alanine dehydrogenase, EC 1.4.1.1
   L-Alanine + H2O + Nicotinamide adenine dinucleotide -> H+ + Nicotinamide adenine dinucleotide - reduced + Ammonium + Pyruvate  (cytosol)
   Genes: WP_018334107.1

2. Pyridoxal-5-phosphate synthase
   Glyceraldehyde 3-phosphate + L-Glutamine + Alpha-D-Ribose 5-phosphate -> L-Glutamate + H+ + 3 H2O + Phosphate + Pyridoxal 5'-phosphate  (cytosol)
   Genes: WP_018330286.1 and WP_018330289.1

3. Ornithine transacetylase, EC 2.3.1.35
   N2-Acetyl-L-ornithine + L-Glutamate <-> N-Acetyl-L-glutamate + Ornithine  (cytosol)
   Genes: WP_018332767.1 or WP_018335609.1

4. PUTA3, EC 1.2.1.88
   L-Glutamate 5-semialdehyde + H2O + Nicotinamide adenine dinucleotide -> L-Glutamate + 2 H+ + Nicotinamide adenine dinucleotide - reduced  (cytosol)
   Genes: WP_084682199.1

Genes: WP_018334107.1, WP_018332767.1, WP_018335609.1, WP_018330286.1, WP_018330289.1, WP_084682199.1

Subsystem: Amino Acid Metabolism